Siroheme biosynthesis in Streptomyces nanshensis

Class: Porphyrin-containing compound metabolism. Proteins placed by automatic annotation (unreviewed entries).

Other members. Genes: AN221_39110 (A0A1E7LGQ5)
